A KEGG organism pathway
Organism: Microvirga thermotolerans (Prokaryotes > Bacteria > Alphaproteobacteria > Microvirga)
Genes are placed on KEGG's reference pathway by orthology. The organism may not use every step.

Reaction sequence 1
1) D-Fructose 6-phosphate + D-Glyceraldehyde 3-phosphate <=> D-Erythrose 4-phosphate + D-Xylulose 5-phosphate (R01067, EC 2.2.1.1). Catalysed by transketolase: tkt (GDR74_04075).
2) D-Erythrose 4-phosphate + D-Fructose 6-phosphate <=> Sedoheptulose 7-phosphate + D-Glyceraldehyde 3-phosphate. Sedoheptulose 7-phosphate + D-Glyceraldehyde 3-phosphate <=> D-Erythrose 4-phosphate + D-Fructose 6-phosphate (R08575, EC 2.2.1.2). Catalysed by transaldolase: tal (GDR74_02910).
3) Sedoheptulose 7-phosphate + D-Glyceraldehyde 3-phosphate <=> D-Ribose 5-phosphate + D-Xylulose 5-phosphate (R01641, EC 2.2.1.1). Catalysed by transketolase: tkt.
4) D-Xylulose 5-phosphate <=> D-Ribulose 5-phosphate. D-Ribulose 5-phosphate <=> D-Xylulose 5-phosphate (R01529, EC 5.1.3.1). Catalysed by ribulose-phosphate 3-epimerase: GDR74_07985.
5) D-Ribulose 5-phosphate <=> D-Ribose 5-phosphate. D-Ribose 5-phosphate <=> D-Ribulose 5-phosphate (R01056, EC 5.3.1.6). Catalysed by ribose 5-phosphate isomerase A: rpiA (GDR74_12825).

Reaction sequence 2 (genes listed for only part of it)
1) beta-D-Glucose 6-phosphate => D-Glucono-1,5-lactone 6-phosphate. Reaction R02736 or R10907. No gene is listed for this step.
2) D-Glucono-1,5-lactone 6-phosphate => 6-Phospho-D-gluconate. Reaction R02035. No gene is listed for this step.
3) 6-Phospho-D-gluconate => D-Ribulose 5-phosphate. Reaction R01528 or R10221. No gene is listed for this step.
4) D-Ribulose 5-phosphate <=> D-Xylulose 5-phosphate. Reaction R01529 (GDR74_07985), as in step 4 of reaction sequence 1.
5) From the product of step 3: D-Ribulose 5-phosphate <=> D-Ribose 5-phosphate. Reaction R01056 (rpiA), as in step 5 of reaction sequence 1.
6) D-Ribose 5-phosphate + D-Xylulose 5-phosphate <=> Sedoheptulose 7-phosphate + D-Glyceraldehyde 3-phosphate. Reaction R01641 (tkt), as in step 3 of reaction sequence 1.
7) Sedoheptulose 7-phosphate + D-Glyceraldehyde 3-phosphate <=> D-Erythrose 4-phosphate + D-Fructose 6-phosphate. Reaction R08575 (tal), as in step 2 of reaction sequence 1.
8) D-Erythrose 4-phosphate + D-Xylulose 5-phosphate <=> D-Fructose 6-phosphate + D-Glyceraldehyde 3-phosphate. Reaction R01067 (tkt), as in step 1 of reaction sequence 1.
9) D-Fructose 6-phosphate <=> alpha-D-Glucose 6-phosphate. alpha-D-Glucose 6-phosphate <=> D-Fructose 6-phosphate (R13199, EC 5.3.1.9). Catalysed by glucose-6-phosphate isomerase: GDR74_05515.
10) alpha-D-Glucose 6-phosphate <=> beta-D-Glucose 6-phosphate (R02739, EC 5.3.1.9). Catalysed by glucose-6-phosphate isomerase: GDR74_05515.

Reaction sequence 3 (genes listed for only part of it)
1) D-Ribulose 5-phosphate + Formaldehyde <=> D-arabino-Hex-3-ulose 6-phosphate. Reaction R05338. No gene is listed for this step.
2) D-arabino-Hex-3-ulose 6-phosphate <=> D-Fructose 6-phosphate. Reaction R05339. No gene is listed for this step.
3) D-Fructose 6-phosphate => D-Fructose 1,6-bisphosphate. ATP + D-Fructose 6-phosphate <=> ADP + D-Fructose 1,6-bisphosphate (R00756, EC 2.7.1.11). Catalysed by 6-phosphofructokinase 2: GDR74_15705.
4) D-Fructose 1,6-bisphosphate <=> D-Glyceraldehyde 3-phosphate. D-Fructose 1,6-bisphosphate <=> Glycerone phosphate + D-Glyceraldehyde 3-phosphate (R01068, EC 4.1.2.13). Catalysed by fructose-bisphosphate aldolase, class I: GDR74_11950; fructose-bisphosphate aldolase, class II: GDR74_04055.

Further reactions
2-Dehydro-3-deoxy-6-phospho-D-gluconate <=> D-Glyceraldehyde 3-phosphate + Pyruvate (R05605, EC 4.1.2.14). Catalysed by 2-dehydro-3-deoxyphosphogluconate aldolase / (4S)-4-hydroxy-2-oxoglutarate aldolase: eda (GDR74_03560).
D-Ribose 5-phosphate <=> 5-Phospho-alpha-D-ribose 1-diphosphate. ATP + D-Ribose 5-phosphate <=> AMP + 5-Phospho-alpha-D-ribose 1-diphosphate (R01049, EC 2.7.6.1). Catalysed by ribose-phosphate pyrophosphokinase: prs (GDR74_14235).
2-Dehydro-3-deoxy-D-gluconate => 2-Dehydro-3-deoxy-6-phospho-D-gluconate. ATP + 2-Dehydro-3-deoxy-D-gluconate <=> ADP + 2-Dehydro-3-deoxy-6-phospho-D-gluconate (R01541, EC 2.7.1.45). Catalysed by 2-dehydro-3-deoxygluconokinase: GDR74_14380.
D-Fructose 1,6-bisphosphate => D-Fructose 6-phosphate. D-Fructose 1,6-bisphosphate + H2O <=> D-Fructose 6-phosphate + Orthophosphate (R00762, EC 3.1.3.11). Catalysed by fructose-1,6-bisphosphatase II / sedoheptulose-1,7-bisphosphatase: glpX (GDR74_09955).
alpha-D-Glucose 6-phosphate <=> beta-D-Fructose 6-phosphate (R02740, EC 5.3.1.9). Catalysed by glucose-6-phosphate isomerase: GDR74_05515.
D-Glycerate => 2-Phospho-D-glycerate. D-Glycerate + ATP <=> 2-Phospho-D-glycerate + ADP (R08572, EC 2.7.1.165). Catalysed by glycerate 2-kinase: GDR74_07580.
D-Glucono-1,5-lactone => D-Gluconic acid. D-Glucono-1,5-lactone + H2O <=> D-Gluconic acid (R01519, EC 3.1.1.17). Catalysed by gluconolactonase: GDR74_07760.
alpha-D-Ribose 1-phosphate <=> D-Ribose 5-phosphate (R01057, EC 5.4.2.2, 5.4.2.7). Catalysed by phosphoglucomutase: GDR74_11210; phosphopentomutase: GDR74_15130.
2-Deoxy-D-ribose 1-phosphate <=> 2-Deoxy-D-ribose 5-phosphate (R02749, EC 5.4.2.7). Catalysed by phosphopentomutase: GDR74_15130.
2-Deoxy-D-ribose 5-phosphate <=> D-Glyceraldehyde 3-phosphate. 2-Deoxy-D-ribose 5-phosphate <=> D-Glyceraldehyde 3-phosphate + Acetaldehyde (R01066, EC 4.1.2.4). Catalysed by deoxyribose-phosphate aldolase: deoC (GDR74_15180).

Compounds on the reference map, across all species
Pyruvate; D-Glucose; D-Fructose 6-phosphate; D-Ribose 5-phosphate; D-Glyceraldehyde 3-phosphate; 5-Phospho-alpha-D-ribose 1-diphosphate; D-Ribose; 3-Phospho-D-glycerate; D-Glucono-1,5-lactone; D-Ribulose 5-phosphate; 2-Dehydro-3-deoxy-D-gluconate; beta-D-Glucose; D-Xylulose 5-phosphate; D-Gluconic acid; D-Glycerate; D-Erythrose 4-phosphate; 6-Phospho-D-gluconate; D-Fructose 1,6-bisphosphate; D-Glyceraldehyde; alpha-D-Ribose 1-phosphate; 2-Phospho-D-glycerate; alpha-D-Glucose 6-phosphate; 2-Deoxy-D-ribose 1-phosphate; 2-Deoxy-D-ribose 5-phosphate; D-Ribose 1,5-bisphosphate; beta-D-Glucose 6-phosphate; D-Ribulose 1,5-bisphosphate; 6-Phospho-2-dehydro-D-gluconate; D-Glucono-1,5-lactone 6-phosphate; Deoxyribose; Sedoheptulose; 2-Amino-2-deoxy-D-gluconate; 2-Dehydro-3-deoxy-6-phospho-D-gluconate; Sedoheptulose 7-phosphate; D-arabino-Hex-3-ulose 6-phosphate; 2-Keto-D-gluconic acid; D-Glucosaminate-6-phosphate

Name of this pathway: Pentose phosphate pathway - Microvirga thermotolerans
KEGG pathway mico00030
Class: Metabolism > Carbohydrate metabolism

The pentose phosphate pathway is a process of glucose turnover that produces NADPH as reducing equivalents and pentoses as essential parts of nucleotides. There are two different phases in the pathway. One is irreversible oxidative phase in which glucose-6P is converted to ribulose-5P by oxidative decarboxylation, and NADPH is generated. The other is reversible non-oxidative phase in which phosphorylated sugars are interconverted to generate xylulose-5P, ribulose-5P, and ribose-5P. Phosphoribosyl pyrophosphate (PRPP) formed from ribose-5P is an activated compound used in the biosynthesis of histidine and purine/pyrimidine nucleotides. This pathway map also shows the Entner-Doudoroff pathway where 6-P-gluconate is dehydrated and then cleaved into pyruvate and glyceraldehyde-3P.

Modules complete in this genome
PRPP biosynthesis, ribose-5P => PRPP (M00005)
Pentose phosphate pathway, non-oxidative phase, fructose-6P => ribose-5P (M00007)

Related pathways
Glycolysis / Gluconeogenesis; Pentose and glucuronate interconversions; Galactose metabolism; Purine metabolism; Pyrimidine metabolism; Histidine metabolism; Glyoxylate and dicarboxylate metabolism; Vitamin B6 metabolism
